# Amino acid metabolism > degradation > aromatic amino acid > tyrosine > tyrosine aminotransferase (TAT)

Organism: Tarenaya hassleriana
Source: MapMan bin assignment (PLAZA 5.0)

Genes assigned to this bin (8):
- THA.LOC104799934
- THA.LOC104803558
- THA.LOC104803905
- THA.LOC104804052
- THA.LOC104806412
- THA.LOC104811878
- THA.LOC104824692
- THA.LOC104824693

Identifier: 4.2.8.4.1
Parent bin: Amino acid metabolism > degradation > aromatic amino acid > tyrosine
